A KEGG organism pathway
Organism: Demequina sediminis (Prokaryotes > Bacteria > Actinomycetota > Demequina)
Derived from the reference map by orthology, which does not show that the pathway is active here.
Only part of this genome's gene assignments is listed here.

Reaction sequence 1:
1) 3-Phospho-D-glycerate <=> 3-Phosphonooxypyruvate. 3-Phospho-D-glycerate + NAD+ <=> 3-Phosphonooxypyruvate + NADH + H+ (R01513, EC 1.1.1.95). Catalysed by D-3-phosphoglycerate dehydrogenase / 2-oxoglutarate reductase: serA (GCM25873_11660).
2) 3-Phosphonooxypyruvate <=> O-Phospho-L-serine. O-Phospho-L-serine + 2-Oxoglutarate <=> 3-Phosphonooxypyruvate + L-Glutamate (R04173, EC 2.6.1.52). Catalysed by phosphoserine aminotransferase: serC (GCM25873_17360).
3) O-Phospho-L-serine => L-Serine. O-Phospho-L-serine + H2O <=> L-Serine + Orthophosphate (R00582, EC 3.1.3.3). Catalysed by phosphoserine phosphatase: GCM25873_03450.

Reaction sequence 2 (genes listed for only part of it):
1) L-Aspartate => 4-Phospho-L-aspartate. Reaction R00480.
2) 4-Phospho-L-aspartate => L-Aspartate 4-semialdehyde. L-Aspartate 4-semialdehyde + Orthophosphate + NADP+ <=> 4-Phospho-L-aspartate + NADPH + H+ (R02291, EC 1.2.1.11). Catalysed by aspartate-semialdehyde dehydrogenase: asd (GCM25873_23720).
3) L-Aspartate 4-semialdehyde <=> L-Homoserine. Reaction R01773 or R01775.
4) L-Homoserine => O-Phospho-L-homoserine. ATP + L-Homoserine <=> ADP + O-Phospho-L-homoserine (R01771, EC 2.7.1.39). Catalysed by homoserine kinase: thrB (GCM25873_00780).
5) O-Phospho-L-homoserine => L-Threonine. O-Phospho-L-homoserine + H2O <=> L-Threonine + Orthophosphate (R01466, EC 4.2.3.1). Catalysed by threonine synthase: GCM25873_00770.

Reaction sequence 3 (genes listed for only part of it):
1) Glycine + Lipoylprotein => [Protein]-S8-aminomethyldihydrolipoyllysine + CO2. Reaction R03425.
2) [Protein]-S8-aminomethyldihydrolipoyllysine + Tetrahydrofolate <=> Dihydrolipoylprotein + 5,10-Methylenetetrahydrofolate + Ammonia (R04125, EC 2.1.2.10). Catalysed by glycine cleavage system T protein (aminomethyltransferase): gcvT (GCM25873_20940).
3) Dihydrolipoylprotein => Lipoylprotein. Dihydrolipoylprotein + NAD+ <=> Lipoylprotein + NADH + H+ (R03815, EC 1.8.1.4). Catalysed by dihydrolipoyl dehydrogenase: pdhD (GCM25873_05910).
4) From the substrate of step 2: Glycine + Tetrahydrofolate => Ammonia + 5,10-Methylenetetrahydrofolate. Glycine + Tetrahydrofolate + NAD+ <=> 5,10-Methylenetetrahydrofolate + Ammonia + CO2 + NADH + H+ (R01221, EC 1.4.1.27). Catalysed by dihydrolipoyl dehydrogenase: pdhD; glycine cleavage system T protein (aminomethyltransferase): gcvT; glycine cleavage system H protein: gcvH (GCM25873_20930).

Further reactions:
Glycine <=> L-Serine. 5,10-Methylenetetrahydrofolate + Glycine + H2O <=> Tetrahydrofolate + L-Serine (R00945, EC 2.1.2.1). Catalysed by glycine hydroxymethyltransferase: glyA (GCM25873_27390).
L-Serine <=> D-Serine (R00589, EC 5.1.1.10). Catalysed by amino-acid racemase: GCM25873_19890.
L-Serine => L-Tryptophan. L-Serine + Indoleglycerol phosphate <=> L-Tryptophan + D-Glyceraldehyde 3-phosphate + H2O (R02722, EC 4.2.1.20). Catalysed by tryptophan synthase alpha chain: trpA (GCM25873_09700); tryptophan synthase beta chain: trpB (GCM25873_09710).
2-Phospho-D-glycerate <=> 3-Phospho-D-glycerate (R01518, EC 5.4.2.11). Catalysed by 2,3-bisphosphoglycerate-dependent phosphoglycerate mutase: gpm (GCM25873_17680).

This pathway is Glycine, serine and threonine metabolism - Demequina sediminis.
KEGG pathway dss00260
Class: Metabolism > Amino acid metabolism

Serine is derived from 3-phospho-D-glycerate, an intermediate of glycolysis, and glycine is derived from serine. Threonine is an essential amino acid, which animals cannot synthesize. In bacteria and plants, threonine is derived from aspartate.

Modules complete in this genome:
Serine biosynthesis, glycerate-3P => serine (M00020)
